Nucleotide salvage pathway in Actinomyces viscosus C505
Subsystem of AGORA2 Actinomyces viscosus C505, a genome-scale metabolic model of Actinomyces viscosus C505, version 2.01. It holds 4 reactions and 4 genes.

reaction | equation | compartment | EC | gene rule | PMID
ADPT: Adenine Phosphoribosyltransferase | Adenine + 5-Phospho-alpha-D-ribose 1-diphosphate -> AMP + Diphosphate | cytosol | 2.4.2.7, 2.4.2.8 | g.2332.peg.52 | -
GUAPRT: Guanine Phosphoribosyltransferase | Guanine + 5-Phospho-alpha-D-ribose 1-diphosphate -> GMP + Diphosphate | cytosol | 2.4.2.22, 2.4.2.7, 2.4.2.8 | g.2332.peg.1673 | -
HXPRT: Hypoxanthine Phosphoribosyltransferase (Hypoxanthine) | Hypoxanthine + 5-Phospho-alpha-D-ribose 1-diphosphate -> IMP + Diphosphate | cytosol | 2.4.2.8 | g.2332.peg.1673 | -
UPPRT: uracil phosphoribosyltransferase | 5-Phospho-alpha-D-ribose 1-diphosphate + uracil -> Diphosphate + UMP | cytosol | 2.4.2.9 | g.2332.peg.928 and (g.2332.peg.928 or g.2332.peg.416) | -